Organism: Chondrus crispus
Source: MapMan bin assignment (Mercator4 X4, Ensembl Plants 39)

Genes assigned to this bin (1):
- CHC_T00009457001 (Putative NADH2 dehydrogenase (Ubiquinone) chain PSST)

MapMan bin: Cellular respiration > oxidative phosphorylation > NADH dehydrogenase complex > electron output (module Q) > NQO6/PSST component
Identifier: 2.4.1.2.3
Parent bin: Cellular respiration > oxidative phosphorylation > NADH dehydrogenase complex > electron output (module Q)
